Pathway: Two-component system - Veillonella nakazawae
KEGG pathway vnk02020
Organism: Veillonella nakazawae (Prokaryotes > Bacteria > other Bacillota > Veillonella)
Genes are placed on KEGG's reference pathway by orthology. The organism may not use every step.
Only part of this genome's gene assignments is listed here.
Class: Environmental Information Processing > Signal transduction

Two-component signal transduction systems enable bacteria to sense, respond, and adapt to changes in their environment or in their intracellular state. Each two-component system consists of a sensor protein-histidine kinase (HK) and a response regulator (RR). In the prototypical two-component pathway, the sensor HK phosphorylates its own conserved His residue in response to a signal(s) in the environment. Subsequently, the phosphoryl group of HK is transferred onto a specific Asp residue on the RR. The activated RR can then effect changes in cellular physiology, often by regulating gene expression. Two-component pathways thus often enable cells to sense and respond to stimuli by inducing changes in transcription.

## Genes
- VEIT17_04330: malic enzyme [K00027; EC 1.1.1.38]
- narG (VEIT17_02120): nitrate reductase subunit alpha [K00370; EC 1.7.5.1, 1.7.99.-]
- narH (VEIT17_02130): nitrate reductase beta chain [K00371; EC 1.7.5.1, 1.7.99.-]
- VEIT17_02150: nitrate reductase subunit gamma [K00374; EC 1.7.5.1, 1.7.99.-]
- VEIT17_13410: cytochrome ubiquinol oxidase subunit I [K00425; EC 7.1.1.7]
- VEIT17_13400: cytochrome c oxidase assembly protein [K00426; EC 7.1.1.7]
- VEIT17_11680: putative acetyl-CoA c-acetyltransferase [K00626; EC 2.3.1.9]
- cilA (VEIT17_13750): citrate lyase subunit alpha [K01643; EC 2.8.3.10]
- VEIT17_13760: citrate lyase subunit beta [K01644; EC 4.1.3.34]
- VEIT17_15130: UDP-N-acetyl glucosamine 2-epimerase [K01791; EC 5.1.3.14]
- glnA (VEIT17_09380): glutamine synthetase [K01915; EC 6.3.1.2]
- hoxZ (VEIT17_06380): Ni/Fe-hydrogenase 1 B-type cytochrome subunit [K03620]
- VEIT17_03930: peptidase S1 [K04771; EC 3.4.21.107]
- mbhL1 (VEIT17_06370): hydrogenase large subunit [K06281; EC 1.12.99.6]
- mbhS1 (VEIT17_06360): hydrogenase small subunit [K06282; EC 1.12.99.6]
- fnr (VEIT17_02110): CRP/FNR family transcriptional regulator, cyclic AMP receptor protein [K10914]
- pgtP (VEIT17_03790): MFS transporter, OPA family, phosphoglycerate transporter protein [K11382]
- VEIT17_04960: protein-tyrosine-phosphatase [K25307; EC 3.1.3.48]
